Organism: Mus musculus
Source: Rat Genome Database Pathway Ontology annotations
Evidence codes: ISO sequence orthology

Genes annotated directly (1):
- Egfr (epidermal growth factor receptor): ISO from SMPDB

Pathway: trastuzumab pharmacodynamics pathway
The pathway of trastuzumab-target interaction and of the biochemical or physiological responses to drug. The drug interferes with the epidermal growth factor receptor 2, overexpressed in certain cancer types. Genetic variations can cause differences in the response of the organism to the drug.
Identifier: PW:0002353
Parent terms: is a trastuzumab drug pathway
